MapMan bin: Vesicle trafficking > post-Golgi trafficking > clathrin coated vesicle (CCV) machinery > TPLATE cargo co-adaptor complex > component LOLITA
Species: Chara braunii
Database: MapMan bin assignment (PLAZA 5.0)
Identifier: 22.3.1.7.3
Parent bin: Vesicle trafficking > post-Golgi trafficking > clathrin coated vesicle (CCV) machinery > TPLATE cargo co-adaptor complex

Genes assigned to this bin (1):
- CBR_g8585
